Phosphatidylglycerol biosynthesis in Vespula vulgaris

Class: Phospholipid metabolism. Proteins placed by automatic annotation (unreviewed entries).

Sub-pathway: phosphatidylglycerol from CDP-diacylglycerol
Step 1 of 2: CDP-diacylglycerol--glycerol-3-phosphate 1-phosphatidyltransferase (EC 2.7.8.5). Genes: HZH66_000270 (A0A834KU82)
  a CDP-1,2-diacyl-sn-glycerol + sn-glycerol 3-phosphate = a 1,2-diacyl-sn-glycero-3-phospho-(1'-sn-glycero-3'-phosphate) + CMP + H(+) [RHEA:12593]
